Organism: Solanum lycopersicum
Source: LycoCyc Gramene table (computationally predicted pathway/genome database)
The source copy stores no step order; order and directions below are inferred from shared metabolites.

Reactions in order:
1. (2S)-eriodictyol + dioxygen + 2-oxoglutarate => (+)-taxifolin + CO2 + succinate (EC 1.14.11.9)
   enzyme: Naringenin,2-oxoglutarate 3-dioxygenase, encoded by SGN-U576121, SGN-U579904
   enzyme: Flavonol synthase/flavanone 3-hydroxylase, encoded by SGN-U562641, SGN-U564458, SGN-U580969, SGN-U582076, SGN-U564459, SGN-U575358, SGN-U563057, SGN-U579869, SGN-U574083, SGN-U580002, SGN-U563058, SGN-U586249, SGN-U564686
   enzyme: naringenin 3-dioxygenase, encoded by SGN-U563669, SGN-U587470
   enzyme: Naringenin,2-oxoglutarate 3-dioxygenase (Fragment), encoded by SGN-U585450
2. (+)-dihydrokaempferol + NADPH + dioxygen => (+)-taxifolin + NADP+ + H2O (EC 1.14.13.21)
   enzyme: flavonoid 3'-monooxygenase, encoded by SGN-U570075, SGN-U573256, SGN-U602093, SGN-U595743, SGN-U570072, SGN-U576659, SGN-U570073, SGN-U573255
   enzyme: Flavonoid 3'-monooxygenase, encoded by SGN-U595078, SGN-U584860
3. (2R,3S,4S)-leucodelphinidin + NADP+ <=> (+)-dihydromyricetin + NADPH + 2 H+ (EC 1.1.1.219)
   enzyme: Dihydroflavonol-4-reductase, encoded by SGN-U565549, SGN-U586114, SGN-U575588, SGN-U584875, SGN-U567550, SGN-U562939, SGN-U563174, SGN-U578626
   enzyme: Putative dihydroflavonol-4-reductase, encoded by SGN-U569466
   enzyme: dihydroflavonol 4-reductase, encoded by SGN-U569072

Genes (38): SGN-U576121, SGN-U562641, SGN-U564458, SGN-U580969, SGN-U579904, SGN-U582076, SGN-U563669, SGN-U564459, SGN-U575358, SGN-U563057, SGN-U585450, SGN-U579869, SGN-U587470, SGN-U574083, SGN-U580002, SGN-U563058, SGN-U586249, SGN-U564686, SGN-U570075, SGN-U573256, SGN-U602093, SGN-U595743, SGN-U570072, SGN-U576659, SGN-U570073, SGN-U595078, SGN-U573255, SGN-U584860, SGN-U565549, SGN-U586114, SGN-U575588, SGN-U569466, SGN-U584875, SGN-U567550, SGN-U569072, SGN-U562939, SGN-U563174, SGN-U578626

The pathway described above is: leucodelphinidin biosynthesis

Identifier: PWY-5152
Pathway class: Leucoanthocyanidin (flavan-3,4-diols) Biosynthesis
Linked pathways: (+)-dihydrokaempferol -> flavonoid biosynthesis -> leucopelargonidin and leucocyanidin biosynthesis; (2S)-eriodictyol -> luteolin biosynthesis -> leucopelargonidin and leucocyanidin biosynthesis
Evidence in the reference record: experimental
References: PMID 12828368, 14719829, 11402179, 15587706, 11287230, 8232589, 10476065, 10567704, 10504566, 2154946, 12435592, 3293532, 9892710, 12452676, 11164576

Summary (from the reference record of this pathway):
General background: Leucodelphinidin is a colorless intermediate in the biosynthesis of the corresponding colored anthocyanin delphinidin 3-O-glucoside and derivatives thereof (anthocyanin biosynthesis (delphinidin 3-O-glucoside)) [PMID 12828368] [PMID 14719829]. Leucoanthocyanidins in general are compounds at a branch-point embedded in that metabolic sequence and represent an important regulatory point to feed a range of flavonoid subclasses of diverse biological properties [PMID 11402179]. The occurrence of delphinidin-type pigments in the plant kingdom has been found widespread, namely in plant families such as Gentianacea, Geraniacea, Orchidaceae and Solanacea. Special attention to explore the underlying pathways has been paid to the genus Petunia which is a widely-cultivated flowering plant with a broad range of flower colors [PMID 15587706]. Leucodelphinidin which has a trihydroxylated B-ring gives rise to anthocyanins adding blue colors to a broad variety of plants [PMID 11287230]. About the pathway: The dihydroflavonol central to leucodelphinidin biosynthesis and the delphinidin derived anthocyanins is dihydromyricetin. The complete, trifold hydroxylation of the flavonoid B-ring to form dihydromyricetin can be catalyzed via various intermediates, such as dihydrokaempferol, dihydroquercetin and eriodictyol. The most important enzyme involved in the B-ring hydroxylation is the flavonoid 3',5'-hydroxylase [PMID 8232589] [PMID 10476065] [PMID 10567704]. The enzyme may successively hydroxylate naringenin and dihydrokaempferol at the 3' and 5'-position to form 5,7,3',4',5'-pentahydroxyflavanone and dihyromyricetin, respectively. However, intermediate substrates already hydroxylated at the 3'-position such as dihydroquercetin and eriodictyol are also accepted by the enzyme for 5'-hydroxylation and may constitute a prerequisite for this step [PMID 10476065]. It has been demonstrated that a cytochrome b5, presumably involved in the regulation of the flavonoid 3',5'-hydroxylase activity is necessary for the full color development of 3',5'-hydroxylated pigments [PMID 9892710]. Other factors, namely copigments such as phenolic acids [PMID 12452676], flavones and flavonols [PMID 11164576] are also involved in the stability and increase of color intensity. The flavonoid 3'-hydroxylase and the flavanone 3β-hydroxylase are modifying enzymes of this pathway which either specifically hydroxylate the B-ring 3'-position [PMID 10504566] or catalyze the conversion of flavanones to dihydroflavonols [PMID 2154946]. Although experimental evidence on the conversion of pentahydroxyflavanone to dihydromyrcetin is still missing the reaction is believed to occur [PMID 8232589] [PMID 10567704] [PMID 11287230]. The discernible step in the biosynthetic route towards leucoanthocyanidins is the stereospecific reduction of (2R,3R)-dihydroflavonols carried out by dihydroflavonol 4-reductase (DFR). The enzyme generally exhibits a pronounced substrate specificity which determines a visible pattern of anthocyanins, catechins and proanthocyanidins indicative for certain species [PMID 12435592]. However, other species such as Dahlia variabilis possess DFR's that are able to use a broad varieties of substrates including the three dihydroflavonols [PMID 3293532].
